L-homocysteine biosynthesis in Anopheles farauti

Class: Amino-acid biosynthesis. Proteins placed by automatic annotation (unreviewed entries).

Sub-pathway: L-homocysteine from S-adenosyl-L-homocysteine
Step 1 of 1: adenosylhomocysteinase (EC 3.13.2.1). Genes: AFAF002404 (A0A182Q3L8), AFAF006705 (A0A182QB80)
  S-adenosyl-L-homocysteine + H2O = L-homocysteine + adenosine [RHEA:21708]
